A KEGG organism pathway
Organism: Mycobacterium paraterrae (Prokaryotes > Bacteria > Actinomycetota > Mycobacterium)
Derived from the reference map by orthology, which does not show that the pathway is active here.

Genes
  MKK62_00065: peptidylprolyl isomerase [K03767; EC 5.2.1.8]

The pathway described above: Viral life cycle - HIV-1 - Mycobacterium paraterrae
KEGG pathway mpaa03250
Class: Genetic Information Processing > Information processing in viruses
